glycine biosynthesis

Organism: Ostreococcus lucimarinus
Source: OlucimarinusCyc enzyme list, placed on PMN pathways by enzyme name (computationally predicted pathway/genome database)

Steps:
1. L-glutamate + glyoxylate <=> 2-oxoglutarate + glycine (EC 2.6.1.4; GLYCINE-AMINOTRANSFERASE-RXN)
   no enzyme is linked to this step in the database
2. glyoxylate + L-serine <=> glycine + hydroxypyruvate (EC 2.6.1.45; SERINE-GLYOXYLATE-AMINOTRANSFERASE-RXN)
   no enzyme is linked to this step in the database
3. L-threonine <=> glycine + acetaldehyde (EC 4.1.2.48, 4.1.2.5; THREONINE-ALDOLASE-RXN)
   enzyme: threonine aldolase, encoded by EUGENE.0800010247
4. L-serine + a tetrahydrofolate <=> glycine + a 5,10-methylenetetrahydrofolate + H2O (EC 2.1.2.1; GLYOHMETRANS-RXN)
   enzyme: 5,10-methylenetetrahydrofolate:glycine hydroxymethyltransferase, encoded by EUGENE.2000010260, EUGENE.0300010097, E_GWEUK.16.48.1

Genes (4): EUGENE.0800010247, EUGENE.2000010260, EUGENE.0300010097, E_GWEUK.16.48.1

Identifier: GLYSYN2-PWY
Pathway class: Glycine Biosynthesis
Linked pathways: L-threonine -> L-threonine biosynthesis; L-serine -> L-serine biosynthesis I
Evidence in the reference record: computational

Summary (from the reference record of this pathway):
In plants, glycine can be generated from at least three routes. One involves serine hydroxymethyltransferase. Serine hydroxymethyltransferase catalyzes a reversible reaction, the interconversion of serine and glycine. The reaction equilibrium slightly favors glycine production. In leaves, during photorespiration when the high concentration of glycine is produced, the reaction is driven towards serine biosynthesis. In roots and other non-photorespiratory tissues, the enzyme more likely contributes to glycine biosynthesis. The Arabidopsis genome has at least five predicted serine hydroxymethyltransferase genes. Two of them have mitochondrial targeting signals, and the other three don't have any organelle targeting signals and probably cytosolic[PMID 10806255]. However, their molecular functions and in vivo roles remain to be characterized. Another route of glycine biosynthesis is via threonine aldolase, which converts threonine to glycine and acetaldehyde. There are two genes in Arabidopsis encoding functional threonine aldolase. Knock-out mutants of THA1 have a 50-fold buildup of threonine and a 50% decrease of glycine content in seedlings. Knock-out mutants of THA2 is lethal. The THA2 mutant can be rescued by overproduction of threonine deaminase, another route of threonine degradation, indicating that over-accumulation of threonine rather than the decrease of glycine causes the lethal phenotype. It also indicates that glycine production via the threonine aldolase route is not essential in Arabidopsis[PMID 17172352]. Glycine can also be produced from glyoxylate by glyoxylate aminotransferase. There are at least two distinct types of glyoxylate aminotransferase activities in plants. One has primarily serine:glyoxylate aminotransferase activity, the other exhibits primarily glutamate:glyoxylate aminotransferase activity. In Arabidopsis, a single gene, AGT1, encodes the former enzyme, whereas two genes AOAT1 (GGAT1) and AOAT2 (GGAT2) are responsible for the later enzyme activity. Mutations of AGT1 or AOAT1 indicate that both genes are important for photorespiration in the peroxisome[PMID 11309139, 12631323].
